Organism: Oryza glaberrima
Source: PlantRegMap (part 3 of 5)
Method: promoter motif matches that lie in conserved elements or pass the FunTFBS conservation filter

Targets with a motif in a conserved element, continued:
ORGLA04G0007700 ORGLA01G0336300 ORGLA07G0151400 ORGLA03G0120200 ORGLA08G0060200 ORGLA04G0089100 EPlOGLG00000020094 ORGLA09G0064000 ORGLA03G0341400 ORGLA03G0113000 ORGLA01G0345200 EPlOGLG00000001806 ORGLA05G0158000 ORGLA11G0062100 ORGLA04G0039900 ORGLA04G0152500 ORGLA01G0020200 EPlOGLG00000001906 EPlOGLG00000016485 ORGLA06G0066300 ORGLA06G0160300 ORGLA12G0000200 ORGLA04G0092200 ORGLA04G0219000 ORGLA07G0249400
ORGLA04G0118400 ORGLA04G0080800 ORGLA04G0109700 ORGLA05G0219100 ORGLA03G0288800 ORGLA03G0048900 ORGLA05G0125200 EPlOGLG00000035814 ORGLA09G0100900 ORGLA05G0122800 ORGLA04G0140300 ORGLA10G0086400 ORGLA01G0051800 ORGLA05G0020300 ORGLA02G0122800 ORGLA01G0360200 ORGLA07G0200800 ORGLA03G0353900 ORGLA09G0138000 EPlOGLG00000011133 ORGLA03G0198900 ORGLA04G0257000 ORGLA10G0108100 ORGLA07G0214500 ORGLA09G0047400
ORGLA12G0005200 ORGLA01G0092100 ORGLA07G0029800 ORGLA08G0183000 ORGLA01G0115000 ORGLA02G0246400 ORGLA01G0188100 ORGLA04G0110800 ORGLA03G0130900 ORGLA09G0026700 ORGLA05G0219700 EPlOGLG00000006026 ORGLA12G0017700 ORGLA02G0027200 ORGLA11G0152300 ORGLA09G0118900 ORGLA01G0328300 EPlOGLG00000033680 ORGLA01G0004100 ORGLA09G0022500 ORGLA07G0045900 ORGLA06G0223000 EPlOGLG00000009119 ORGLA03G0060700 ORGLA02G0136300
ORGLA03G0046900 ORGLA01G0266500 ORGLA10G0118900 ORGLA11G0136300 EPlOGLG00000023131 ORGLA03G0282900 ORGLA08G0032000 ORGLA04G0171100 EPlOGLG00000007878 ORGLA03G0142900 ORGLA05G0220300 ORGLA02G0312900 ORGLA01G0252500 ORGLA01G0297900 EPlOGLG00000029429 ORGLA01G0048700 ORGLA07G0073400 ORGLA08G0021900 ORGLA03G0161200 ORGLA12G0108100 ORGLA04G0131000 EPlOGLG00000041013 EPlOGLG00000040719 ORGLA01G0259400 ORGLA03G0129400
ORGLA06G0055600 EPlOGLG00000020293 ORGLA02G0024400 ORGLA03G0335700 ORGLA03G0041000 EPlOGLG00000020065 ORGLA05G0011000 ORGLA01G0011400 ORGLA01G0348400 EPlOGLG00000006400 ORGLA08G0006300 ORGLA01G0046700 ORGLA03G0037300 ORGLA08G0111700 ORGLA05G0031000 ORGLA04G0254900 ORGLA08G0002900 EPlOGLG00000031679 ORGLA03G0100300 ORGLA01G0127300 ORGLA04G0122100 ORGLA03G0055000 ORGLA07G0030200 ORGLA03G0346000 EPlOGLG00000025041
ORGLA03G0174600 ORGLA03G0046600 ORGLA03G0134000 ORGLA05G0148700 ORGLA01G0119500 ORGLA10G0150300 ORGLA01G0248900 ORGLA02G0179000 ORGLA08G0130900 ORGLA09G0080800 ORGLA02G0317700 ORGLA03G0032500 ORGLA01G0402900 ORGLA03G0053100 ORGLA01G0348700 EPlOGLG00000023876 ORGLA01G0160000 ORGLA02G0236500 ORGLA09G0170900 ORGLA11G0169100 ORGLA07G0250000 ORGLA03G0094800 ORGLA10G0041900 ORGLA01G0195700 EPlOGLG00000028740
ORGLA04G0054000 ORGLA05G0150200 ORGLA01G0161000 ORGLA04G0240800 ORGLA02G0305400 EPlOGLG00000005099 ORGLA06G0177700 ORGLA07G0008400 ORGLA03G0094900 ORGLA02G0334100 ORGLA02G0321500 ORGLA06G0205500 ORGLA02G0082900 ORGLA03G0086000 EPlOGLG00000003595 EPlOGLG00000004008 EPlOGLG00000012336 ORGLA01G0191300 ORGLA04G0183000 ORGLA05G0129900 ORGLA05G0111300 ORGLA01G0339000 ORGLA04G0140700 EPlOGLG00000028341 ORGLA02G0081800
EPlOGLG00000038353 EPlOGLG00000005287 ORGLA04G0136100 ORGLA04G0112700 ORGLA05G0057800 EPlOGLG00000028334 ORGLA06G0282300 ORGLA04G0177500 ORGLA11G0006000 ORGLA09G0116700 ORGLA01G0283200 ORGLA12G0001800 ORGLA10G0140400 ORGLA04G0128400 ORGLA01G0197200 ORGLA08G0076300 ORGLA06G0152500 ORGLA01G0080100 ORGLA08G0236400 ORGLA02G0289600 ORGLA12G0037200 ORGLA02G0034600 ORGLA08G0195500 ORGLA01G0402800 ORGLA02G0225400
ORGLA08G0124600 ORGLA06G0043700 EPlOGLG00000026263 ORGLA03G0004600 ORGLA05G0131500 ORGLA09G0077400 ORGLA03G0367300 ORGLA04G0100100 ORGLA04G0122200 EPlOGLG00000026440 ORGLA05G0033500 ORGLA01G0034600 ORGLA03G0225500 ORGLA01G0037300 ORGLA01G0338100 EPlOGLG00000009362 ORGLA10G0145200 ORGLA04G0145800 EPlOGLG00000002318 ORGLA12G0068700 ORGLA09G0085500 EPlOGLG00000023950 ORGLA05G0225600 ORGLA05G0240200 ORGLA02G0246700
ORGLA04G0085300 ORGLA02G0191900 ORGLA02G0110300 ORGLA03G0361400 ORGLA08G0032500 ORGLA05G0245000 ORGLA03G0080200 ORGLA09G0163600 ORGLA03G0081600 ORGLA12G0075600 ORGLA05G0174900 EPlOGLG00000022747 ORGLA12G0123500 ORGLA10G0151600 ORGLA11G0124900 ORGLA03G0021900 EPlOGLG00000020296 ORGLA03G0157000 ORGLA03G0253600 ORGLA09G0003700 ORGLA02G0220600 ORGLA06G0191600 ORGLA05G0243600 EPlOGLG00000012900 ORGLA03G0056600
ORGLA06G0131700 ORGLA08G0157900 ORGLA02G0251400 EPlOGLG00000024308 EPlOGLG00000016274 ORGLA03G0109400 ORGLA06G0050300 ORGLA05G0011700 ORGLA08G0216200 ORGLA04G0121300 ORGLA04G0186600 ORGLA03G0180400 EPlOGLG00000004358 ORGLA01G0169400 ORGLA02G0029000 ORGLA02G0019000 ORGLA11G0129700 ORGLA05G0234500 ORGLA08G0218300 ORGLA02G0005300 ORGLA02G0219400 ORGLA11G0150300 ORGLA02G0297900 ORGLA03G0138400 EPlOGLG00000029441
EPlOGLG00000003164 EPlOGLG00000033449 ORGLA02G0205100 ORGLA04G0180200 ORGLA02G0008400 ORGLA03G0230600 ORGLA03G0203800 ORGLA05G0131000 ORGLA05G0209600 ORGLA04G0260800 ORGLA12G0034300 ORGLA07G0264500 ORGLA03G0034100 ORGLA03G0128500 ORGLA02G0228800 ORGLA03G0060400 ORGLA10G0138900 EPlOGLG00000013061 ORGLA12G0109400 ORGLA08G0061200 ORGLA08G0225500 ORGLA06G0199600 ORGLA05G0181100 ORGLA07G0208900 ORGLA02G0220500
ORGLA04G0081300 ORGLA03G0133600 ORGLA01G0002900 ORGLA02G0001000 ORGLA05G0138000 ORGLA08G0127500 ORGLA06G0002400 EPlOGLG00000019891 EPlOGLG00000035313 ORGLA05G0006400 ORGLA05G0235000 ORGLA12G0164800 ORGLA03G0414300 ORGLA02G0022300 ORGLA04G0173400 ORGLA02G0088400 ORGLA02G0175900 ORGLA02G0234000 ORGLA02G0009700 ORGLA10G0114800 EPlOGLG00000015762 ORGLA01G0219100 EPlOGLG00000032166 ORGLA01G0224800 EPlOGLG00000029800
EPlOGLG00000020824 EPlOGLG00000027819 ORGLA07G0074900 ORGLA01G0053800 ORGLA03G0104800 ORGLA10G0136000 ORGLA05G0052100 ORGLA05G0111000 ORGLA12G0153000 ORGLA11G0131500 ORGLA08G0184200 ORGLA02G0331200 EPlOGLG00000037253 ORGLA10G0112700 ORGLA06G0235500 ORGLA06G0283200 ORGLA05G0031700 ORGLA03G0255900 EPlOGLG00000033137 ORGLA01G0351100 ORGLA10G0122100 EPlOGLG00000021812 ORGLA03G0114500 ORGLA03G0363400 EPlOGLG00000028409
ORGLA04G0107900 ORGLA09G0124700 ORGLA03G0352700 ORGLA01G0166700 ORGLA09G0165200 ORGLA08G0076500 ORGLA07G0244900 ORGLA03G0097800 EPlOGLG00000001263 ORGLA08G0083800 ORGLA07G0037000 ORGLA10G0136100 ORGLA03G0391100 ORGLA05G0108100 ORGLA01G0019800 ORGLA02G0288400 EPlOGLG00000036824 ORGLA07G0210600 ORGLA04G0222400 ORGLA01G0166900 ORGLA02G0298900 ORGLA05G0045000 ORGLA03G0049300 EPlOGLG00000006181 EPlOGLG00000007845
EPlOGLG00000038133 ORGLA12G0161400 ORGLA06G0220200 ORGLA01G0347100 ORGLA12G0028500 EPlOGLG00000015949 ORGLA03G0327800 ORGLA01G0224700 ORGLA02G0244700 ORGLA03G0200800 ORGLA10G0000300 ORGLA04G0003200 ORGLA02G0290200 ORGLA01G0287500 ORGLA01G0310100 ORGLA07G0192300 ORGLA01G0343800 ORGLA01G0405200 EPlOGLG00000032798 ORGLA05G0035500 ORGLA03G0336200 ORGLA12G0104100 ORGLA03G0123200 ORGLA01G0326900 EPlOGLG00000016443
PURA ORGLA12G0039600 EPlOGLG00000016623 ORGLA02G0041400 EPlOGLG00000001785 ORGLA11G0221400 EPlOGLG00000019985 EPlOGLG00000031484 EPlOGLG00000026307 ORGLA03G0226000 ORGLA05G0131400 ORGLA03G0320300 ORGLA04G0166200 ORGLA03G0118100 ORGLA01G0024000 ORGLA05G0102100 ORGLA05G0035400 ORGLA02G0321600 EPlOGLG00000023793 ORGLA09G0055800 ORGLA07G0169500 ORGLA03G0310600 ORGLA06G0216600 ORGLA09G0013000 ORGLA05G0161800
EPlOGLG00000019936 ORGLA08G0131100 ORGLA06G0083500 ORGLA04G0042800 ORGLA06G0065300 ORGLA01G0407000 ORGLA10G0055400 EPlOGLG00000020160 ORGLA02G0240900 ORGLA03G0072100 EPlOGLG00000035691 ORGLA01G0272600 ORGLA01G0198300 ORGLA09G0120900 EPlOGLG00000030857 ORGLA03G0097000 ORGLA06G0089100 ORGLA11G0184900 EPlOGLG00000011272 ORGLA10G0133100 ORGLA12G0153600 ORGLA12G0144100 ORGLA04G0235100 ORGLA03G0349300 ORGLA02G0002800
ORGLA09G0166200 ORGLA01G0377200 ORGLA07G0260100 ORGLA03G0055100 ORGLA02G0239400 ORGLA01G0316900 ORGLA08G0179000 ORGLA07G0245500 EPlOGLG00000019595 ORGLA06G0230600 ORGLA03G0135000 EPlOGLG00000009921 ORGLA03G0181100 ORGLA01G0046900 ORGLA03G0067100 ORGLA09G0150500 ORGLA11G0050700 ORGLA03G0034200 EPlOGLG00000024264 ORGLA04G0079200 ORGLA01G0074000 ORGLA07G0149500 ORGLA06G0215000 ORGLA04G0080400 ORGLA02G0200400
ORGLA10G0126300 ORGLA05G0235900 EPlOGLG00000004460 ORGLA12G0156400 ORGLA01G0297300 EPlOGLG00000024984 ORGLA08G0177900 ORGLA07G0240100 EPlOGLG00000012875 ORGLA08G0140800 ORGLA10G0145400 ORGLA06G0288000 ORGLA01G0117300 EPlOGLG00000023123 ORGLA04G0112800 ORGLA04G0069700 ORGLA03G0049600 ORGLA09G0157500 ORGLA01G0115300 ORGLA03G0159600 ORGLA03G0345300 ORGLA07G0172500 ORGLA01G0203100 EPlOGLG00000015571 ORGLA08G0136500
EPlOGLG00000003173 ORGLA04G0265200 ORGLA09G0102200 ORGLA04G0091800 ORGLA03G0165200 ORGLA04G0084800 ORGLA12G0008300 ORGLA08G0125800 EPlOGLG00000036573 ORGLA04G0156900 ORGLA01G0362100 ORGLA06G0047600 EPlOGLG00000010665 ORGLA12G0011900 ORGLA06G0043500 EPlOGLG00000016170 ORGLA03G0087400 ORGLA03G0335100 ORGLA01G0324100 ORGLA02G0201900 ORGLA10G0072800 ORGLA08G0025800 ORGLA03G0021600 ORGLA04G0207800 ORGLA10G0107100
ORGLA08G0037200 ORGLA01G0144900 ORGLA02G0153600 ORGLA01G0283800 ORGLA10G0120200 EPlOGLG00000010735 ORGLA03G0103900 ORGLA10G0124100 ORGLA01G0198700 EPlOGLG00000009356 ORGLA04G0059900 ORGLA03G0350700 EPlOGLG00000037925 ORGLA01G0062500 ORGLA05G0187600 ORGLA03G0307600 EPlOGLG00000020286 ORGLA05G0180100 ORGLA10G0080500 ORGLA03G0064100 EPlOGLG00000026688 ORGLA01G0324900 ORGLA02G0063800 ORGLA01G0245900 ORGLA05G0096900
ORGLA01G0031500 ORGLA10G0134400 EPlOGLG00000019577 ORGLA01G0224200 ORGLA04G0079000 ORGLA04G0251200 ORGLA10G0123400 ORGLA06G0092200 EPlOGLG00000041063 ORGLA09G0176400 ORGLA08G0190500 ORGLA02G0186400 ORGLA05G0085600 ORGLA08G0070200 ORGLA01G0244000 ORGLA01G0141500 ORGLA01G0269200 ORGLA12G0201700 ORGLA01G0049700 ORGLA02G0015900 EPlOGLG00000026305 ORGLA11G0019900 ORGLA07G0034600 EPlOGLG00000003550 ORGLA07G0251100
ORGLA06G0027500 ORGLA10G0069300 EPlOGLG00000016991 EPlOGLG00000020130 ORGLA01G0309900 ORGLA12G0052100 ORGLA03G0408000 ORGLA03G0348900 ORGLA01G0023200 ORGLA02G0030500 EPlOGLG00000010141 ORGLA03G0349000 ORGLA02G0045900 ORGLA01G0026300 ORGLA06G0189000 ORGLA09G0138500 ORGLA02G0000700 ORGLA03G0025000 ORGLA03G0341300 ORGLA03G0264200 ORGLA07G0223200 ORGLA09G0129900 ORGLA09G0014400 ORGLA08G0144600 ORGLA03G0013000
ORGLA01G0317600 ORGLA01G0327600 EPlOGLG00000033375 ORGLA11G0125000 ORGLA06G0034400 ORGLA02G0290100 ORGLA02G0072700 ORGLA03G0388200 ORGLA01G0378400 EPlOGLG00000019610 ORGLA08G0190600 ORGLA02G0202100 ORGLA03G0081200 ORGLA04G0112600 ORGLA03G0108000 EPlOGLG00000011772 ORGLA02G0109800 EPlOGLG00000014610 ORGLA08G0122300 EPlOGLG00000031447 ORGLA02G0131400 ORGLA06G0211700 ORGLA01G0018400 ORGLA02G0234300 ORGLA09G0065400
ORGLA07G0041000 ORGLA08G0000300 EPlOGLG00000031551 ORGLA11G0220100 ORGLA03G0189900 ORGLA03G0062700 ORGLA03G0041100 ORGLA01G0221300 EPlOGLG00000021428 ORGLA03G0061300 ORGLA03G0304600 ORGLA03G0311800 EPlOGLG00000019880 ORGLA03G0096300 EPlOGLG00000011331 ORGLA01G0031900 ORGLA03G0095300 EPlOGLG00000025891 ORGLA01G0184400 ORGLA11G0175100 ORGLA03G0008300 ORGLA02G0020200 ORGLA10G0008000 ORGLA06G0195100 ORGLA03G0324900
ORGLA06G0292900 EPlOGLG00000004877 ORGLA03G0081500 ORGLA07G0216700 ORGLA04G0161500 ORGLA01G0209500 ORGLA04G0150400 EPlOGLG00000019856 ORGLA12G0148300 ORGLA02G0215400 ORGLA06G0123300 ORGLA06G0005200 EPlOGLG00000016938 ORGLA01G0162600 ORGLA09G0129200 EPlOGLG00000002299 ORGLA06G0222900 ORGLA06G0042400 ORGLA08G0046800 EPlOGLG00000015591 EPlOGLG00000023970 ORGLA01G0221000 ORGLA12G0135800 ORGLA12G0117600 ORGLA01G0392700
ORGLA05G0163500 ORGLA06G0212800 EPlOGLG00000011245 EPlOGLG00000035980 ORGLA01G0319900 ORGLA06G0273100 EPlOGLG00000016188 ORGLA03G0048500 ORGLA10G0021400 EPlOGLG00000005766 ORGLA10G0147800 ORGLA10G0037300 ORGLA03G0186800 EPlOGLG00000037501 ORGLA04G0057100 ORGLA12G0099700 ORGLA08G0022400 ORGLA09G0034800 ORGLA06G0042200 ORGLA01G0066200 ORGLA08G0092300 ORGLA07G0042700 ORGLA06G0286700 ORGLA09G0128900 ORGLA08G0211300
ORGLA07G0154900 ORGLA07G0036800 ORGLA07G0007000 EPlOGLG00000016684 ORGLA01G0148800 EPlOGLG00000014954 ORGLA02G0237200 EPlOGLG00000024503 ORGLA03G0095100 ORGLA03G0177300 ORGLA01G0126700 ORGLA08G0116500 EPlOGLG00000029987 ORGLA05G0059400 ORGLA03G0057100 EPlOGLG00000034969 EPlOGLG00000023853 EPlOGLG00000015007 ORGLA01G0383700 ORGLA04G0033800 EPlOGLG00000026739 ORGLA01G0315300 ORGLA06G0247800 ORGLA12G0135200 ORGLA12G0046500
EPlOGLG00000016299 ORGLA02G0317600 ORGLA10G0113000 ORGLA05G0129100 ORGLA12G0047600 ORGLA01G0310800 EPlOGLG00000018447 ORGLA02G0087700 ORGLA05G0197000 EPlOGLG00000030811 ORGLA10G0132800 EPlOGLG00000012531 ORGLA01G0357000 ORGLA03G0317300 ORGLA09G0073300 ORGLA05G0056400 ORGLA04G0216700 ORGLA02G0071900 ORGLA07G0160000 ORGLA12G0005100 EPlOGLG00000004256 ORGLA10G0113400 ORGLA04G0151200 ORGLA06G0074400 ORGLA06G0089900
ORGLA06G0102800 ORGLA10G0144200 ORGLA03G0223500 ORGLA02G0145500 ORGLA12G0012400 EPlOGLG00000036003 ORGLA01G0171100 ORGLA02G0127200 ORGLA03G0122100 ORGLA09G0128500 ORGLA06G0182200 ORGLA06G0165800 ORGLA03G0401200 ORGLA02G0319900 ORGLA06G0244800 ORGLA02G0324100 ORGLA02G0057700 ORGLA01G0180400 ORGLA03G0152500 ORGLA06G0016300 ORGLA11G0005800 EPlOGLG00000029895 ORGLA05G0028800 ORGLA09G0050900 ORGLA01G0266600
ORGLA03G0002100 ORGLA05G0218100 ORGLA02G0329100 EPlOGLG00000036708 ORGLA07G0001300 ORGLA02G0323800 ORGLA09G0077200 ORGLA07G0042600 ORGLA02G0330400 ORGLA09G0164100 ORGLA10G0008600 ORGLA06G0076700 EPlOGLG00000035048 ORGLA01G0003500 ORGLA03G0249400 ORGLA07G0156600 ORGLA09G0025000 ORGLA05G0055900 ORGLA09G0054900 ORGLA01G0018700 ORGLA05G0140700 ORGLA01G0234500 ORGLA07G0217600 EPlOGLG00000020039 ORGLA12G0123400
ORGLA02G0070800 ORGLA07G0041400 EPlOGLG00000004846 ORGLA10G0014700 ORGLA09G0120300 ORGLA09G0149200 ORGLA11G0162600 ORGLA07G0149000 ORGLA01G0392800 ORGLA03G0061500 EPlOGLG00000007753 ORGLA01G0196800 ORGLA03G0010200 ORGLA02G0276800 ORGLA06G0090800 ORGLA01G0181500 ORGLA05G0031200 ORGLA12G0120500 ORGLA03G0086600 EPlOGLG00000004421 EPlOGLG00000027006 EPlOGLG00000025951 ORGLA05G0243900 ORGLA05G0008000 ORGLA08G0006000
ORGLA07G0076100 ORGLA02G0024300 ORGLA07G0148600 EPlOGLG00000040685 EPlOGLG00000031357 ORGLA05G0225900 ORGLA03G0253300 ORGLA02G0266300 EPlOGLG00000037588 ORGLA02G0062000 ORGLA02G0308400 ORGLA07G0167000 ORGLA12G0139800 ORGLA03G0267600 ORGLA01G0214700 ORGLA07G0168600 ORGLA07G0251400 EPlOGLG00000010980 ORGLA01G0350200 ORGLA08G0141000 ORGLA02G0231900 ORGLA08G0219000 ORGLA08G0153700 ORGLA10G0123800 ORGLA03G0384600
ORGLA11G0088800 ORGLA06G0200100 ORGLA03G0015800 ORGLA03G0260300 ORGLA11G0202700 ORGLA08G0162000 ORGLA03G0246700 ORGLA08G0001200 EPlOGLG00000040943 ORGLA01G0321600 ORGLA03G0176900 ORGLA10G0114500 ORGLA01G0217400 ORGLA02G0027100 ORGLA10G0132400 ORGLA03G0030100 ORGLA03G0159700 ORGLA01G0395400 ORGLA08G0064600 ORGLA11G0166400 ORGLA09G0041200 ORGLA03G0073500 EPlOGLG00000034172 ORGLA07G0051700 ORGLA07G0265800
ORGLA04G0251700 ORGLA10G0064800 ORGLA11G0189100 EPlOGLG00000012424 ORGLA04G0247200 ORGLA02G0249800 ORGLA08G0226100 ORGLA05G0224500 ORGLA11G0027900 ORGLA02G0018400 ORGLA01G0051400 ORGLA03G0310400 ORGLA11G0033500 ORGLA02G0315500 EPlOGLG00000020124 ORGLA04G0179900 ORGLA03G0307800 EPlOGLG00000020116 ORGLA02G0326600 ORGLA06G0080300 ORGLA03G0301600 ORGLA03G0003500 ORGLA02G0074400 ORGLA04G0238100 EPlOGLG00000012031
ORGLA12G0116300 ORGLA06G0278200 EPlOGLG00000032791 ORGLA12G0131100 EPlOGLG00000024417 ORGLA11G0064000 ORGLA11G0063800 ORGLA01G0098700 ORGLA01G0213600 ORGLA03G0154400 ORGLA01G0100500 ORGLA02G0324200 ORGLA03G0301700 EPlOGLG00000035056 ORGLA06G0087400 ORGLA01G0320600 ORGLA01G0386800 ORGLA03G0295300 ORGLA09G0088000 ORGLA08G0154700 ORGLA07G0061400 ORGLA03G0223400 ORGLA12G0150500 ORGLA04G0228100 ORGLA11G0146600
ORGLA08G0018500 ORGLA02G0239200 ORGLA08G0027200 ORGLA09G0114400 EPlOGLG00000033254 ORGLA03G0393600 ORGLA04G0132400 ORGLA02G0269300 ORGLA10G0084100 ORGLA01G0249100 ORGLA07G0124900 ORGLA04G0118500 ORGLA08G0159000 ORGLA12G0049400 ORGLA04G0194900 ORGLA01G0203700 ORGLA04G0047100 ORGLA03G0207200 ORGLA09G0135700 EPlOGLG00000031773 EPlOGLG00000018848 ORGLA07G0015100 ORGLA01G0285300 ORGLA10G0099300 ORGLA03G0165400
ORGLA06G0036300 ORGLA06G0147000 ORGLA03G0169500 ORGLA11G0023200 ORGLA05G0010500 ORGLA02G0188300 EPlOGLG00000018300 ORGLA06G0123400 ORGLA06G0246300 ORGLA12G0115400 ORGLA04G0248800 ORGLA04G0121700 ORGLA07G0208700 ORGLA11G0017000 ORGLA01G0328900 ORGLA03G0364700 ORGLA06G0000200 ORGLA02G0275000 ORGLA06G0119300 ORGLA07G0099400 ORGLA08G0012200 ORGLA02G0292800 ORGLA04G0102200 ORGLA02G0096100 ORGLA08G0091300
ORGLA07G0073500 ORGLA08G0112100 ORGLA12G0086500 EPlOGLG00000023942 ORGLA07G0001200 ORGLA05G0136400 ORGLA01G0071200 ORGLA01G0312800 ORGLA02G0076700 ORGLA05G0222500 ORGLA04G0246100 EPlOGLG00000018817 ORGLA04G0187200 EPlOGLG00000019239 ORGLA02G0099200 ORGLA06G0015000 ORGLA07G0171900 ORGLA02G0212000 ORGLA03G0268600 ORGLA11G0031800 ORGLA06G0211300 ORGLA02G0184900 ORGLA03G0363300 EPlOGLG00000032350 ORGLA03G0082800
EPlOGLG00000005324 ORGLA02G0104200 ORGLA02G0263100 ORGLA08G0160400 ORGLA01G0175200 ORGLA03G0130700 EPlOGLG00000026967 ORGLA01G0218100 ORGLA10G0137900 ORGLA06G0226900 ORGLA01G0293300 ORGLA05G0026500 ORGLA11G0059400 ORGLA10G0114300 ORGLA04G0280800 EPlOGLG00000026340 ORGLA01G0328000 ORGLA01G0281200 ORGLA02G0213900 ORGLA02G0087400 ORGLA03G0291900 ORGLA07G0057400 ORGLA09G0060300 ORGLA04G0268900 ORGLA02G0313000
ORGLA02G0285400 ORGLA02G0175600 ORGLA03G0014800 ORGLA08G0189700 ORGLA09G0117900 ORGLA07G0231300 EPlOGLG00000040753 ORGLA01G0385300 ORGLA03G0096600 ORGLA10G0128300 ORGLA07G0103500 ORGLA05G0189300 ORGLA03G0137100 ORGLA06G0234600 ORGLA11G0103400 ORGLA03G0190500 EPlOGLG00000017943 ORGLA12G0090800 ORGLA12G0008100 ORGLA05G0108000 ORGLA04G0100600 EPlOGLG00000020285 ORGLA12G0049900 EPlOGLG00000004952 ORGLA01G0317500
ORGLA04G0147900 ORGLA04G0206000 ORGLA05G0220700 ORGLA03G0232200 ORGLA12G0077700 ORGLA04G0118900 ORGLA05G0011100 ORGLA04G0120800 ORGLA01G0270100 ORGLA08G0040300 EPlOGLG00000019939 ORGLA07G0209500 ORGLA12G0032300 ORGLA03G0098500 EPlOGLG00000020861 ORGLA05G0061000 ORGLA11G0180000 ORGLA08G0128600 ORGLA12G0029500 ORGLA03G0039600 ORGLA05G0083700 EPlOGLG00000003103 ORGLA03G0373000 EPlOGLG00000011941 ORGLA01G0239700
ORGLA03G0373400 ORGLA06G0096400 ORGLA01G0247200 EPlOGLG00000007951 ORGLA01G0175100 ORGLA10G0115800 ORGLA06G0191900 ORGLA02G0050200 ORGLA09G0089300 ORGLA12G0000300 ORGLA06G0195200 ORGLA10G0134700 ORGLA05G0099800 EPlOGLG00000031408 ORGLA01G0366800 ORGLA03G0403600 ORGLA10G0054100 ORGLA01G0155500 ORGLA07G0116700 ORGLA06G0140300 ORGLA12G0132900 ORGLA06G0045100 EPlOGLG00000030443 ORGLA01G0302700 ORGLA12G0134100
ORGLA03G0159300 ORGLA09G0099400 ORGLA01G0194300 ORGLA05G0154100 ORGLA08G0025900 ORGLA01G0041000 ORGLA05G0059900 ORGLA09G0125000 ORGLA01G0015300 ORGLA03G0071100 ORGLA04G0270500 EPlOGLG00000020177 EPlOGLG00000039332 EPlOGLG00000002351 ORGLA07G0050800 ORGLA06G0221800 ORGLA05G0131200 ORGLA03G0361200 ORGLA07G0030700 EPlOGLG00000004126 ORGLA05G0107600 ORGLA01G0197700 ORGLA01G0259300 ORGLA01G0305500 ORGLA08G0157400
ORGLA02G0252800 ORGLA02G0112200 EPlOGLG00000009584 EPlOGLG00000013741 ORGLA09G0057600 ORGLA06G0059900 ORGLA04G0213700 ORGLA02G0032200 ORGLA01G0179100 ORGLA01G0388600 ORGLA04G0099900 ORGLA05G0189600 ORGLA02G0052700 ORGLA12G0159500 ORGLA11G0036700 ORGLA02G0016300 ORGLA01G0060400 ORGLA03G0105500 ORGLA11G0143000 ORGLA02G0285200 ORGLA11G0039500 EPlOGLG00000010284 ORGLA09G0143900 ORGLA11G0050900 ORGLA11G0131900
ORGLA06G0043100 EPlOGLG00000009605 ORGLA06G0009400 ORGLA08G0118900 ORGLA01G0058000 ORGLA03G0015000 ORGLA04G0241500 ORGLA11G0020100 ORGLA02G0207700 ORGLA12G0085800 ORGLA03G0102300 ORGLA12G0012500 ORGLA06G0090000 ORGLA01G0179500 ORGLA02G0206600 ORGLA06G0023400 ORGLA04G0202500 ORGLA09G0080200 ORGLA09G0163000 EPlOGLG00000012935 EPlOGLG00000016981 ORGLA04G0182700 EPlOGLG00000027053 EPlOGLG00000038929 eif(iso)4g
ORGLA12G0037700 EPlOGLG00000027315 ORGLA03G0272200 ORGLA04G0167700 ORGLA01G0245400 ORGLA03G0060300 EPlOGLG00000022895 ORGLA01G0206300 ORGLA03G0291700 ORGLA02G0119000 ORGLA06G0235400 ORGLA02G0252500 ORGLA01G0053100 EPlOGLG00000010943 ORGLA04G0050700 ORGLA01G0086000 ORGLA12G0173700 ORGLA01G0336000 ORGLA05G0183000 EPlOGLG00000017274 ORGLA08G0003800 ORGLA09G0063300 ORGLA01G0398500 ORGLA08G0225800 ORGLA06G0250500
ORGLA02G0197700 ORGLA02G0287800 ORGLA01G0404200 ORGLA09G0115700 EPlOGLG00000028013 ORGLA07G0098200 ORGLA07G0040200 ORGLA11G0066800 ORGLA07G0004600 EPlOGLG00000039958 ORGLA06G0193400 ORGLA02G0133900 ORGLA03G0280100 ORGLA05G0030500 EPlOGLG00000012384 ORGLA07G0036700 ORGLA11G0024300 ORGLA07G0252700 ORGLA06G0282400 ORGLA02G0115400 ORGLA01G0094300 ORGLA03G0350300 EPlOGLG00000022993 EPlOGLG00000030651 ORGLA07G0062700
ORGLA04G0185700 ORGLA09G0148300 EPlOGLG00000030128 ORGLA03G0211500 EPlOGLG00000037280 ORGLA06G0257400 ORGLA08G0042500 ORGLA04G0264200 ORGLA10G0148000 ORGLA10G0142000 ORGLA01G0046100 ORGLA03G0250000 ORGLA04G0114400 EPlOGLG00000036468 ORGLA07G0042200 ORGLA10G0103200 ORGLA06G0103900 ORGLA06G0207500 ORGLA04G0201200 ORGLA06G0071000 ORGLA01G0096500 EPlOGLG00000015255 ORGLA10G0132600 ORGLA01G0406400 ORGLA11G0010100
ORGLA08G0003700 ORGLA07G0216400 ORGLA05G0019600 ORGLA12G0120300 ORGLA07G0254200 ORGLA03G0365300 ORGLA06G0292100 ORGLA02G0113900 ORGLA11G0028600 ORGLA08G0026200 EPlOGLG00000010279 ORGLA05G0112600 ORGLA02G0062600 EPlOGLG00000020913 MENG ORGLA03G0088500 ORGLA01G0327900 ORGLA01G0199700 ORGLA07G0067700 ORGLA03G0031000 EPlOGLG00000025435 ORGLA06G0048200 ORGLA07G0256600 ORGLA06G0044200 ORGLA07G0126200
ORGLA06G0023900 ORGLA03G0130600 ORGLA04G0117600 EPlOGLG00000028374 ORGLA10G0047500 ORGLA06G0180100 ORGLA10G0130200 ORGLA04G0131700 ORGLA02G0172200 ORGLA02G0237800 ORGLA05G0139200 ORGLA04G0189400 ORGLA09G0034000 ORGLA05G0105700 ORGLA03G0029700 ORGLA03G0112200 ORGLA03G0125200 ORGLA10G0119300 EPlOGLG00000023862 ORGLA03G0086800 ORGLA01G0188400 ORGLA01G0183200 EPlOGLG00000007217 ORGLA07G0142300 ORGLA04G0246500
ORGLA01G0389400 ORGLA04G0116100 ORGLA09G0033600 ORGLA06G0187400 EPlOGLG00000020317 ORGLA01G0109600 EPlOGLG00000025379 ORGLA01G0029200 ORGLA03G0357800 ORGLA12G0001900 ORGLA11G0139500 ORGLA06G0010700 EPlOGLG00000031047 ORGLA04G0090500 ORGLA03G0147200 ORGLA05G0111400 ORGLA05G0154600 ORGLA02G0166800 ORGLA01G0293000 ORGLA05G0156100 ORGLA06G0083200 ORGLA06G0142600 EPlOGLG00000039665 ORGLA02G0311200 ORGLA12G0157900
ORGLA09G0054300 ORGLA05G0119300 ORGLA07G0021300 ORGLA07G0042100 ORGLA10G0141800 ORGLA06G0014800 EPlOGLG00000024583 EPlOGLG00000013450 ORGLA01G0134900 EPlOGLG00000009814 EPlOGLG00000005178 ORGLA02G0247200 ORGLA05G0033400 ORGLA04G0229200 ORGLA05G0022200 ORGLA10G0072100 ORGLA08G0230100 ORGLA09G0144800 ORGLA05G0031500 ORGLA09G0111700 ORGLA04G0092600 ORGLA07G0130400 ORGLA05G0214500 EPlOGLG00000020773 ORGLA07G0016600
ORGLA05G0019500 ORGLA03G0117300 ORGLA03G0354300 ORGLA05G0032100 ORGLA05G0210000 EPlOGLG00000004454 ORGLA09G0115400 ORGLA01G0310700 ORGLA08G0154900 ORGLA04G0174800 ORGLA05G0039000 ORGLA12G0047000 ORGLA03G0329200 ORGLA03G0068200 ORGLA07G0100400 ORGLA05G0136200 ORGLA08G0187900 ORGLA02G0272700 ORGLA04G0192900 ORGLA02G0193700 ORGLA04G0212400 ORGLA06G0052300 ORGLA03G0141400 ORGLA02G0263000 EPlOGLG00000016748
ORGLA06G0199500 ORGLA08G0107700 EPlOGLG00000021774 EPlOGLG00000006444 ORGLA03G0012200 ORGLA04G0168600 EPlOGLG00000016756 ORGLA11G0041300 EPlOGLG00000011944 EPlOGLG00000040382 EPlOGLG00000020008 ORGLA01G0108500 EPlOGLG00000018214 ORGLA12G0004300 EPlOGLG00000012142 ORGLA02G0332600 EPlOGLG00000017725 ORGLA05G0162800 ORGLA04G0086500 EPlOGLG00000040939 ORGLA09G0132000 ORGLA03G0110100 ORGLA03G0119100 ORGLA02G0202200 EPlOGLG00000040833
ORGLA05G0041800 EPlOGLG00000037203 ORGLA02G0036100 ORGLA06G0046800 ORGLA08G0004700 EPlOGLG00000014847 ORGLA02G0018200 ORGLA01G0381500 ORGLA03G0062000 ORGLA05G0115000 ORGLA04G0171000 ORGLA08G0113600 EPlOGLG00000024208 ORGLA10G0136300 ORGLA08G0148400 ORGLA11G0057200 ORGLA09G0157700 ORGLA07G0203400 ORGLA02G0252600 EPlOGLG00000038489 ORGLA08G0153800 ORGLA06G0102200 ORGLA01G0256200 ORGLA03G0359500 ORGLA11G0006300
ORGLA02G0234600 ORGLA01G0213900 ORGLA03G0090100 EPlOGLG00000010093 ORGLA03G0109900 ORGLA03G0003400 ORGLA07G0064200 ORGLA03G0333600 ORGLA02G0254200 ORGLA04G0263700 ORGLA01G0322000 ORGLA01G0041500 ORGLA09G0184300 ORGLA07G0266100 EPlOGLG00000020210 EPlOGLG00000020205 EPlOGLG00000036915 ORGLA03G0308600 ORGLA03G0165000 ORGLA05G0166000 ORGLA06G0166300 ORGLA03G0150400 ORGLA01G0359600 ORGLA02G0055400 ORGLA01G0308800
ORGLA01G0380100 ORGLA05G0043500 ORGLA06G0265800 ORGLA01G0379800 ORGLA03G0351800 ORGLA01G0269500 ORGLA02G0260000 ORGLA06G0202700 ORGLA04G0191100 ORGLA02G0072800 ORGLA01G0350300 ORGLA06G0204300 ORGLA06G0174300 ORGLA03G0144700 EPlOGLG00000027954 ORGLA01G0168100 EPlOGLG00000005890 ORGLA05G0239500 ORGLA01G0300600 EPlOGLG00000007946 ORGLA09G0076300 ORGLA03G0061100 EPlOGLG00000019743 ORGLA06G0020800 ORGLA03G0069200
ORGLA12G0134400 ORGLA03G0152100 ORGLA08G0199500 EPlOGLG00000019426 ORGLA02G0287700 ORGLA01G0329400 ORGLA03G0009000 ORGLA05G0150600 EPlOGLG00000015878 ORGLA09G0119600 ORGLA02G0064800 ORGLA09G0140000 ORGLA11G0068900 ORGLA03G0235700 ORGLA07G0217400 ORGLA03G0325400 ORGLA01G0267000 ORGLA03G0212300 EPlOGLG00000031583 ORGLA10G0079900 ORGLA03G0069600 ORGLA07G0070500 ORGLA03G0350800 ORGLA06G0081100 EPlOGLG00000015262
ORGLA03G0023000 ORGLA02G0138300 ORGLA02G0195100 ORGLA05G0201800 EPlOGLG00000029435 ORGLA01G0359800 ORGLA10G0083900 ORGLA08G0229400 ORGLA11G0159500 ORGLA03G0079000 ORGLA08G0234300 ORGLA02G0045300 ORGLA01G0338200 ORGLA03G0306200 ORGLA05G0243200 ORGLA10G0072700 ORGLA08G0005200 ORGLA02G0341000 ORGLA06G0227400 ORGLA08G0034700 ORGLA03G0362500 ORGLA01G0140300 ORGLA06G0116800 ORGLA05G0019300 ORGLA02G0212800
ORGLA09G0097200 ORGLA08G0057000 ORGLA11G0201000 ORGLA11G0070100 ORGLA06G0177100 ORGLA12G0126300 ORGLA09G0098900 ORGLA01G0322300 ORGLA01G0233000 ORGLA01G0227100 ORGLA07G0067500 ORGLA01G0029500 ORGLA11G0015100 ORGLA06G0020500 ORGLA11G0181000 ORGLA03G0133000 ORGLA02G0285600 ORGLA01G0029100 ORGLA08G0122400 ORGLA09G0079300 ORGLA09G0024500 ORGLA03G0072300 ORGLA04G0029100 ORGLA03G0116600 ORGLA06G0232400
ORGLA09G0055900 ORGLA07G0115400 ORGLA04G0134400 EPlOGLG00000011417 ORGLA02G0071100 ORGLA07G0152200 ORGLA07G0012200 ORGLA07G0214400 ORGLA01G0077900 ORGLA06G0074600 ORGLA04G0234400 EPlOGLG00000035207 ORGLA02G0072200 EPlOGLG00000017726 EPlOGLG00000026785 ORGLA04G0085200 EPlOGLG00000012090 ORGLA03G0050800 ORGLA03G0268300 ORGLA03G0332100 ORGLA06G0027800 ORGLA03G0112800 ORGLA03G0409000 ORGLA03G0316400 ORGLA02G0046200

Regulon: ORGLA04G0165700 targets
